UDP-N-acetyl-alpha-D-glucosamine biosynthesis in Sphingomonas gei

Class: Nucleotide-sugar biosynthesis. Proteins placed by automatic annotation (unreviewed entries).

Sub-pathway: UDP-N-acetyl-alpha-D-glucosamine from N-acetyl-alpha-D-glucosamine 1-phosphate
Step 1 of 1: UDP-N-acetylglucosamine diphosphorylase (EC 2.7.7.23); glucosamine-1-phosphate N-acetyltransferase (EC 2.3.1.157). Genes: glmU (E5A73_18100, A0A4S1X557)
  N-acetyl-alpha-D-glucosamine 1-phosphate + UTP + H(+) = UDP-N-acetyl-alpha-D-glucosamine + diphosphate [RHEA:13509]
  alpha-D-glucosamine 1-phosphate + acetyl-CoA = N-acetyl-alpha-D-glucosamine 1-phosphate + CoA + H(+) [RHEA:13725]
